A KEGG organism pathway
Organism: Chromobacterium haemolyticum (Prokaryotes > Bacteria > Betaproteobacteria > Chromobacterium)
The steps and any description are KEGG's general ones. This genome's genes are matched to them by orthology.

## Reactions
Sphingomyelin => N-Acylsphingosine. Sphingomyelin + H2O <=> N-Acylsphingosine + Choline phosphate (R02541, EC 3.1.4.12). Catalysed by sphingomyelin phosphodiesterase: sph2 (CH06BL_28480).

This pathway is Sphingolipid metabolism - Chromobacterium haemolyticum.
KEGG pathway chae00600
Class: Metabolism > Lipid metabolism
